Organism: Pseudobutyrivibrio xylanivorans DSM 14809. Proteins placed by automatic annotation (unreviewed entries).

Sub-pathway: (4-hydroxyphenyl)pyruvate from prephenate (NAD(+) route)
Step 1 of 1: prephenate dehydrogenase (EC 1.3.1.12). Genes: SAMN02745725_00595 (A0A1M6BUU6)
  prephenate + NAD(+) = 3-(4-hydroxyphenyl)pyruvate + CO2 + NADH [RHEA:13869]

Pathway: L-tyrosine biosynthesis (amino-acid biosynthesis) in Pseudobutyrivibrio xylanivorans DSM 14809.
